Organism: Acetobacter pasteurianus NBRC 3278. Proteins placed by automatic annotation (unreviewed entries).

Sub-pathway: malonyl-CoA from acetyl-CoA
Step 1 of 1: biotin carboxylase (EC 6.3.4.14). Genes: accC (NBRC3278_1895, A0A401X4I9), accC (NBRC3278_2327, A0A401X5X8)
  N(6)-biotinyl-L-lysyl-[protein] + hydrogencarbonate + ATP = N(6)-carboxybiotinyl-L-lysyl-[protein] + ADP + phosphate + H(+) [RHEA:13501]
Step 1 of 1: acetyl-CoA carboxytransferase (EC 2.1.3.15). Genes: accA (NBRC3278_0745, A0A401X1I3), accD (NBRC3278_2433, A0A401X606)
  N(6)-carboxybiotinyl-L-lysyl-[protein] + acetyl-CoA = N(6)-biotinyl-L-lysyl-[protein] + malonyl-CoA [RHEA:54728]

Pathway: malonyl-CoA biosynthesis (lipid metabolism) in Acetobacter pasteurianus NBRC 3278.
